EMBL GEMs Arsenicicoccus bolidensis DSM 15745: Exchange and demand reactions
Organism: Arsenicicoccus bolidensis DSM 15745
184 reactions.

Boundary reactions, extracellular space, both ways: D-Glucose; H2O; 2',3'-Cyclic AMP; 2',3'-Cyclic CMP; 2',3'-Cyclic GMP; 2',3'-Cyclic UMP; H+; 2 Hydroxymethyl phenol; 2-Phosphoglycolate; 3,4-Dihydroxybenzoate; 3'-AMP; 3'-cmp; 3'-GMP; 3 Hydroxyphenylacetic acid; 3-Oxoadipate; 3'-UMP; L-Alanine; Chloride; L-alanine-D-glutamate-meso-2,6-diaminoheptanedioate-D-alanine; Dextrin; L-Arabinose; L Arabinitol; Acetaldehyde; N-Acetyl-D-glucosamine; Choline; N-Acetylneuraminate; Phosphate; R Acetoin; Adenosine; Inosine; Ammonium; Adenine; 2-Oxoglutarate; L-Malate; D-Alanyl-D-alanine; L-Asparagine; D-Alanine; L-Glutamine; Glycine; L-Threonine; L-Arginine; AMP; Cys-Gly; Maltose; Amylose (n=300 repeat units, alpha-1,4-glc); N-Acetyl-D-glucosamine(anhydrous)N-Acetylmuramic acid; D Arabinose; Fe3+; Arbutin; L-Lysine; Ornithine; L-Aspartate; Arsenite; Arsenate; Potassium; L-Proline; Beta-Alanine; Cellobiose; Methanol; Alpha Methyl D glucoside; Beta Methylglucoside; Benzaldehyde; Benzoate; Calcium; Citrate; Magnesium; Mn2+; Co2+; Zinc; Succinate; CMP; CO2; L-Carnitine; Cytosine; Cu2+; O2; L-Glutamate; Cytidine; Diacetyl; Deoxyadenosine; DAMP; Decanoate (n-C10:0); DCMP; Deoxycytidine; Dodecanoate (n-C12:0); DGMP; Deoxyguanosine; Dihydroxyacetone; D-Lactate; Deoxyribose; D-Serine; DTMP; Outer Membrane Cytochrome c type oxidized (low potential); Outer Membrane Cytochrome c type reduced 1(low potential); Hexadecenoate (n-C16:1); Fe2+; Folate; D-Fructose; Fumarate; D-Galactose; Galactitol; D-Glucosamine; Reduced glutathione; D-Gluconate; D Gluconate; D-Glucuronate; Beta-1,3/1,4-glucan (Barley, n=6, Glc beta1->3,4 Glc); Beta-1,3/1,4-glucan (Barley, n=4, Glc beta1->3,4 Glc); D-Glyceraldehyde; Glycine betaine; Glycolate; Glycogen (n=1500 repeat units) (glc alpha 1,4/6 glc); Glycerol; GMP; Guanosine; Oxidized glutathione; Hydrogen peroxide; Guanine; Hydrogen sulfide; Protoheme; L-Histidine; 4-Hydroxyphenylacetate; Hydroquinone; Hypoxanthine; Taurine; Isocitrate; L-Idonate; IMP; Myo-Inositol; Lactose; L-Lactate; Laminaribiose; Maltotetraose; Mannotetraose; Two linked disacharide pentapeptide murein units (uncrosslinked, middle of chain); Two disacharide linked murein units, pentapeptide crosslinked tetrapeptide (A2pm->D-ala) (middle of chain); Two disacharide linked murein units, pentapeptide corsslinked tripeptide (A2pm->A2pm) (middle of chain); Three linked disacharide pentapeptide murein units (uncrosslinked, middle of chain); Three disacharide linked murein units (pentapeptide crosslinked tetrapeptide (A2pm->D-ala) tetrapeptide corsslinked tetrapeptide (A2pm->D-ala)) (middle of chain); Molybdate; Undecaprenyl-diphospho-N-acetylmuramoyl-(N-acetylglucosamine)-L-ala-D-glu-meso-2,6-diaminopimeloyl-D-ala-D-ala; Undecaprenyl diphosphate; Nitrous oxide; Nicotinamide; Nitrite; UMP; Nitrate; Nitric oxide; Uridine; Undecaprenyl diphosphate galactose-rhamnose-mannose-abequose-acetyl.
Boundary reactions, extracellular space, both ways: Octanoate (n-C8:0); Phenylacetic acid; Phthiocerol dimycocerosate A (Mtb); (R)-Pantothenate; Propionate (n-C3:0); Putrescine; Sulfate; Urate; Raffinose; Spermidine; Urea; D-Ribose; Salmochelin-S4-Fe-III; Salmochelin-S4; Salicin; Shikimate; Sucrose; D-tartrate; L-tartrate; Thiamin; Thymidine; Tetradecenoate (n-C14:1); Uracil; Vanillin; Vanillate; Xanthine; Xanthosine 5'-phosphate; Xanthosine; Xylotriose; D-Xylose; Xylobiose.
Boundary reactions, cytosol, leaves the system: 4-Hydroxy-benzyl alcohol; Molybdate; Siroheme.